EMBL GEMs Enterococcus devriesei DSM 22802: Transport
Organism: Enterococcus devriesei DSM 22802
90 reactions and 120 genes.
The model file names no subsystems; reactions are grouped by the subsystem or pathway that their identifiers have in BiGG, VMH, KEGG or MetaCyc, so a group may be only a fragment of its pathway.

1. 2  hydroxymethyl phenol transport inout via proton symport (2HXMPt6)
   H+ [extracellular space] + 2 Hydroxymethyl phenol [extracellular space] <-> H+ [cytosol] + 2 Hydroxymethyl phenol [cytosol]

2. L arabinitol transport via passive diffusion (ABTt_1)
   L Arabinitol [extracellular space] <-> L Arabinitol [cytosol]

3. N acetyl D mannosamine proton symport (ACMANAt2)
   N-Acetyl-D-mannosamine [extracellular space] + H+ [extracellular space] -> N-Acetyl-D-mannosamine [cytosol] + H+ [cytosol]

4. Agmatine/putrescine antiporter (periplasm) (AGMPTRCtpp)
   Putrescine [cytosol] + Agmatine [periplasm] <-> Agmatine [cytosol] + Putrescine [periplasm]
   Genes: ACWOEV_RS12135 [WP_071862220_1] or ACWOEV_RS12760 [WP_071863220_1]

5. L-alanine transport via ABC system (ALAabc)
   ATP [cytosol] + H2O [cytosol] + L-Alanine [extracellular space] -> ADP [cytosol] + L-Alanine [cytosol] + H+ [cytosol] + Phosphate [cytosol]
   Genes: ACWOEV_RS11690 [WP_071862300_1] and ACWOEV_RS11685 [WP_071862301_1] and ACWOEV_RS11675 [WP_071862302_1] and ACWOEV_RS11670 [WP_071862303_1] and ACWOEV_RS11680 [WP_071862382_1]

6. Arbutin transport via PEPPyr PTS (ARBTpts)
   Phosphoenolpyruvate [cytosol] + Arbutin [extracellular space] -> Arbutin 6-phosphate [cytosol] + Pyruvate [cytosol]
   Genes: ACWOEV_RS00445 [WP_067623808_1] and ptsP [WP_071860946_1] and ACWOEV_RS04890 [WP_071863275_1]

7. Calcium efflux  via ABC system (CA2abc1), EC 3.6.3, 3.6.3.8
   ATP [cytosol] + Calcium [cytosol] + H2O [cytosol] -> ADP [cytosol] + H+ [cytosol] + Phosphate [cytosol] + Calcium [extracellular space]
   Genes: ACWOEV_RS01360 [WP_071860778_1]

8. Cadmium transport out via ABC system (CD2abc1), EC 3.6.3.46
   ATP [cytosol] + Cadmium [cytosol] + H2O [cytosol] -> ADP [cytosol] + H+ [cytosol] + Phosphate [cytosol] + Cadmium [extracellular space]
   Genes: ACWOEV_RS01870 [WP_071860683_1] or ACWOEV_RS08195 [WP_071861415_1] or WP_071861981.1

9. Cellobiose transport via PEP:Pyr PTS (CELLBpts_1)
   Phosphoenolpyruvate [cytosol] + Cellobiose [extracellular space] -> Pyruvate [periplasm] + 6pgg c [cytosol]
   Genes: ACWOEV_RS12305 [WP_071862190_1] or (ACWOEV_RS10830 [WP_071861545_1] and WP_071861574.1)

10. Choline transport via ABC system (CHLabc)
   ATP [cytosol] + H2O [cytosol] + Choline [extracellular space] -> ADP [cytosol] + Choline [cytosol] + H+ [cytosol] + Phosphate [cytosol]
   Genes: (ACWOEV_RS08135 [WP_071861402_1] and ACWOEV_RS08140 [WP_071861403_1]) or (ACWOEV_RS10160 [WP_071861665_1] and ACWOEV_RS10155 [WP_071861666_1] and ACWOEV_RS10150 [WP_071861667_1] and ACWOEV_RS10145 [WP_071861668_1])

11. Choline sulfate transport in via ABC system (CHOLSabc_1)
   ATP [cytosol] + H2O [cytosol] + Choline sulfate [extracellular space] -> ADP [cytosol] + H+ [cytosol] + Phosphate [cytosol] + Choline sulfate [cytosol]
   Genes: ACWOEV_RS10160 [WP_071861665_1] and ACWOEV_RS10155 [WP_071861666_1] and ACWOEV_RS10150 [WP_071861667_1] and ACWOEV_RS10145 [WP_071861668_1]

12. Cobalt transport via ABC system (COabc)
   ATP [cytosol] + H2O [cytosol] + Co2+ [extracellular space] -> ADP [cytosol] + Co2+ [cytosol] + H+ [cytosol] + Phosphate [cytosol]
   Genes: (ACWOEV_RS03675 [WP_071861931_1] and ACWOEV_RS03680 [WP_071861932_1]) or (ACWOEV_RS09920 [WP_071861712_1] and ACWOEV_RS09915 [WP_071861713_1] and ACWOEV_RS09910 [WP_071861714_1])

13. L-carnitine transport via ABC system (CRNabc)
   ATP [cytosol] + H2O [cytosol] + L-Carnitine [extracellular space] -> ADP [cytosol] + L-Carnitine [cytosol] + H+ [cytosol] + Phosphate [cytosol]
   Genes: (ACWOEV_RS08135 [WP_071861402_1] and ACWOEV_RS08140 [WP_071861403_1]) or (ACWOEV_RS10160 [WP_071861665_1] and ACWOEV_RS10155 [WP_071861666_1] and ACWOEV_RS10150 [WP_071861667_1] and ACWOEV_RS10145 [WP_071861668_1])

14. Copper export via ATPase (Cut1), EC 3.6.3.4
   ATP [cytosol] + Cu2+ [cytosol] + H2O [cytosol] -> ADP [cytosol] + H+ [cytosol] + Phosphate [cytosol] + Cu2+ [extracellular space]
   Genes: copZ [WP_071860685_1] or ACWOEV_RS01855 [WP_071860686_1] or ACWOEV_RS01850 [WP_071860687_1]

15. Cytidine transport in via proton symport (CYTDt2)
   Cytidine [extracellular space] + H+ [extracellular space] -> Cytidine [cytosol] + H+ [cytosol]
   Genes: ACWOEV_RS09360 [WP_071861804_1]

16. D-alanine transport via proton symport (DALAt2r)
   D-Alanine [extracellular space] + H+ [extracellular space] <-> D-Alanine [cytosol] + H+ [cytosol]
   Genes: ACWOEV_RS04120 [WP_071862013_1]

17. Dodecanoate transport via proton symport (DDCAt2pp)
   Dodecanoate (n-C12:0) [periplasm] + H+ [periplasm] -> Dodecanoate (n-C12:0) [cytosol] + H+ [cytosol]

18. Dextrin transport in via proton symport (DEXTRINt2)
   H+ [extracellular space] + Dextrin [extracellular space] -> H+ [cytosol] + Dextrin [cytosol]

19. Dipeptide transport via ABC system  cgly (DIPEPabc15)
   ATP [cytosol] + H2O [cytosol] + Cys-Gly [extracellular space] -> ADP [cytosol] + Cys-Gly [cytosol] + H+ [cytosol] + Phosphate [cytosol]
   Genes: ACWOEV_RS01505 [WP_071860750_1] and opp3b [WP_071860752_1] and opp3C [WP_071860753_1] and ACWOEV_RS01485 [WP_071860754_1]

20. D-serine transport via proton symport (DSERt2)
   H+ [extracellular space] + D-Serine [extracellular space] <-> H+ [cytosol] + D-Serine [cytosol]
   Genes: ACWOEV_RS04120 [WP_071862013_1]

21. Iron (II) transport via ABC system (FE2abc)
   ATP [cytosol] + H2O [cytosol] + Fe2+ [extracellular space] -> ADP [cytosol] + Fe2+ [cytosol] + H+ [cytosol] + Phosphate [cytosol]
   Genes: feoB [WP_071860742_1] or obgE [WP_071861316_1] or era [WP_084133273_1] or (ACWOEV_RS01550 [WP_071860741_1] and feoB [WP_071860742_1])

22. D-fructose transport via PEP:Pyr PTS (FRUpts)
   Phosphoenolpyruvate [cytosol] + D-Fructose [extracellular space] -> D-Fructose 1-phosphate [cytosol] + Pyruvate [cytosol]
   Genes: ACWOEV_RS08650 [WP_071862774_1] or ACWOEV_RS04960 [WP_071863262_1] or (ACWOEV_RS01185 [WP_071860810_1] and ACWOEV_RS09235 [WP_071863042_1]) or (ACWOEV_RS13745 [WP_071862960_1] and ACWOEV_RS13750 [WP_071862961_1]) or (ACWOEV_RS00445 [WP_067623808_1] and ptsP [WP_071860946_1] and ACWOEV_RS08650 [WP_071862774_1])

23. D-galactose transport via ABC system (GALabc), EC 3.6.3.17
   ATP [cytosol] + H2O [cytosol] + D-Galactose [extracellular space] -> ADP [cytosol] + D-Galactose [cytosol] + H+ [cytosol] + Phosphate [cytosol]
   Genes: ACWOEV_RS00075 [WP_071861014_1] and ACWOEV_RS00070 [WP_071861015_1] and ACWOEV_RS00050 [WP_071861019_1]

24. D-galactonate transport via proton symport, reversible (GALCTNt2r)
   D-Galactonate [extracellular space] + H+ [extracellular space] <-> D-Galactonate [cytosol] + H+ [cytosol]
   Genes: ACWOEV_RS10355 [WP_071861629_1] or ACWOEV_RS08935 [WP_071863097_1]

25. D-galacturonate transport via proton symport, reversible (GALURt2r)
   D-Galacturonate [extracellular space] + H+ [extracellular space] <-> D-Galacturonate [cytosol] + H+ [cytosol]
   Genes: ACWOEV_RS05765 [WP_071862499_1]

26. D-glucosamine transport via PEP:Pyr PTS (GAMpts)
   Phosphoenolpyruvate [cytosol] + D-Glucosamine [extracellular space] -> D-Glucosamine 6-phosphate [cytosol] + Pyruvate [cytosol]
   Genes: ACWOEV_RS00445 [WP_067623808_1] and ptsP [WP_071860946_1] and ACWOEV_RS12820 [WP_071863237_1]

27. Gamma butyrobetaine transport in via ABC system (GBBTNabc)
   ATP [cytosol] + H2O [cytosol] + Gamma-butyrobetaine [extracellular space] -> ADP [cytosol] + Gamma-butyrobetaine [cytosol] + H+ [cytosol] + Phosphate [cytosol]
   Genes: ACWOEV_RS10160 [WP_071861665_1] and ACWOEV_RS10155 [WP_071861666_1] and ACWOEV_RS10150 [WP_071861667_1] and ACWOEV_RS10145 [WP_071861668_1]

28. D-gluconate transport via proton symport, reversible (GLCNt2r)
   D-Gluconate [extracellular space] + H+ [extracellular space] <-> D-Gluconate [cytosol] + H+ [cytosol]
   Genes: WP_071861991.1

29. D-glucose transport via PEP:Pyr PTS (GLCpts)
   Phosphoenolpyruvate [cytosol] + D-Glucose [extracellular space] -> D-Glucose 6-phosphate [cytosol] + Pyruvate [cytosol]
   Genes: (ACWOEV_RS06720 [WP_071861138_1] and ACWOEV_RS12820 [WP_071863237_1]) or (ACWOEV_RS00445 [WP_067623808_1] and ptsP [WP_071860946_1] and ACWOEV_RS12820 [WP_071863237_1]) or (ACWOEV_RS06695 [WP_071861133_1] and ACWOEV_RS06720 [WP_071861138_1] and ACWOEV_RS12820 [WP_071863237_1])

30. D-glucuronate transport via proton symport, reversible (GLCURt2r)
   D-Glucuronate [extracellular space] + H+ [extracellular space] <-> D-Glucuronate [cytosol] + H+ [cytosol]
   Genes: ACWOEV_RS05765 [WP_071862499_1]

31. L-glutamine transport via ABC system (GLNabc), EC 3.6.3.21
   ATP [cytosol] + H2O [cytosol] + L-Glutamine [extracellular space] -> ADP [cytosol] + L-Glutamine [cytosol] + H+ [cytosol] + Phosphate [cytosol]
   Genes: (ACWOEV_RS02230 [WP_071860616_1] and ACWOEV_RS02225 [WP_071860617_1] and ACWOEV_RS09645 [WP_071861751_1]) or (ACWOEV_RS07590 [WP_071861299_1] and ACWOEV_RS07595 [WP_071861300_1] and ACWOEV_RS07600 [WP_071861301_1] and ACWOEV_RS07605 [WP_071861302_1])

32. L-glutamate transport via ABC system (GLUabc), EC 3.6.3.21
   ATP [cytosol] + H2O [cytosol] + L-Glutamate [extracellular space] -> ADP [cytosol] + L-Glutamate [cytosol] + H+ [cytosol] + Phosphate [cytosol]
   Genes: ACWOEV_RS00340 [WP_071860964_1] and ACWOEV_RS09650 [WP_071861750_1]

33. Na+/glutamate symport (GLUt4)
   L-Glutamate [extracellular space] + Sodium [extracellular space] -> L-Glutamate [cytosol] + Sodium [cytosol]
   Genes: ACWOEV_RS08565 [WP_071862759_1]

34. Glycine betaine transport via ABC system (GLYBabc)
   ATP [cytosol] + H2O [cytosol] + Glycine betaine [extracellular space] -> ADP [cytosol] + Glycine betaine [cytosol] + H+ [cytosol] + Phosphate [cytosol]
   Genes: (ACWOEV_RS08135 [WP_071861402_1] and ACWOEV_RS08140 [WP_071861403_1]) or (ACWOEV_RS10160 [WP_071861665_1] and ACWOEV_RS10155 [WP_071861666_1] and ACWOEV_RS10150 [WP_071861667_1] and ACWOEV_RS10145 [WP_071861668_1])

35. Glycine betaine transport via proton symport, reversible (GLYBt2r)
   Glycine betaine [extracellular space] + H+ [extracellular space] <-> Glycine betaine [cytosol] + H+ [cytosol]

36. Glycerol transport via uniport (facilitated diffusion) (GLYCt1)
   Glycerol [extracellular space] -> Glycerol [cytosol]
   Genes: ACWOEV_RS05740 [WP_071862494_1]

37. Hexadecanoate transport via proton symport (HDCAt2pp)
   H+ [periplasm] + Hexadecanoate (n-C16:0) [periplasm] -> H+ [cytosol] + Hexadecanoate (n-C16:0) [cytosol]
   Genes: ACWOEV_RS13885 [WP_071862986_1]

38. Hydroquinone transport inout via proton symport (HQNt6)
   H+ [extracellular space] + Hydroquinone [extracellular space] <-> H+ [cytosol] + Hydroquinone [cytosol]

39. L-isoleucine transport via ABC system (ILEabc)
   ATP [cytosol] + H2O [cytosol] + L-Isoleucine [extracellular space] -> ADP [cytosol] + H+ [cytosol] + L-Isoleucine [cytosol] + Phosphate [cytosol]
   Genes: ACWOEV_RS11690 [WP_071862300_1] and ACWOEV_RS11685 [WP_071862301_1] and ACWOEV_RS11675 [WP_071862302_1] and ACWOEV_RS11670 [WP_071862303_1] and ACWOEV_RS11680 [WP_071862382_1]

40. L isoleucine reversible transport via proton symport (ILEt2r)
   H+ [extracellular space] + L-Isoleucine [extracellular space] <-> H+ [cytosol] + L-Isoleucine [cytosol]
   Genes: brnQ [WP_071862144_1]

41. Potassium transport via uniport (facilitated diffusion) (Kt1)
   Potassium [extracellular space] -> Potassium [cytosol]
   Genes: ACWOEV_RS05395 [WP_071862433_1]

42. Lactose transport via PEP:Pyr PTS (LACpts)
   Phosphoenolpyruvate [cytosol] + Lactose [extracellular space] -> Pyruvate [cytosol] + Lactose-6-phosphate [cytosol]
   Genes: ACWOEV_RS14200 [WP_002290550_1] and ACWOEV_RS14205 [WP_071862907_1]

43. L-leucine transport via ABC system (LEUabc)
   ATP [cytosol] + H2O [cytosol] + L-Leucine [extracellular space] -> ADP [cytosol] + H+ [cytosol] + L-Leucine [cytosol] + Phosphate [cytosol]
   Genes: ACWOEV_RS11690 [WP_071862300_1] and ACWOEV_RS11685 [WP_071862301_1] and ACWOEV_RS11675 [WP_071862302_1] and ACWOEV_RS11670 [WP_071862303_1] and ACWOEV_RS11680 [WP_071862382_1]

44. L leucine reversible transport via proton symport (LEUt2r)
   H+ [extracellular space] + L-Leucine [extracellular space] <-> H+ [cytosol] + L-Leucine [cytosol]
   Genes: brnQ [WP_071862144_1]

45. Namalate symporter (MALt4)
   L-Malate [extracellular space] + Sodium [extracellular space] -> L-Malate [cytosol] + Sodium [cytosol]
   Genes: ACWOEV_RS04190 [WP_084133267_1]

46. Maltose transport via ABC system (MALTabc), EC 3.6.3.19
   ATP [cytosol] + H2O [cytosol] + Maltose [extracellular space] -> ADP [cytosol] + H+ [cytosol] + Maltose [cytosol] + Phosphate [cytosol]
   Genes: ACWOEV_RS10435 [WP_071861614_1] and ACWOEV_RS10255 [WP_071861647_1] and ACWOEV_RS10250 [WP_071861648_1]

47. MALTHPabc
   ATP [cytosol] + H2O [cytosol] + Maltoheptaose [extracellular space] -> ADP [cytosol] + H+ [cytosol] + Maltoheptaose [cytosol] + Phosphate [cytosol]

48. Maltose transport via PEP:Pyr PTS (MALTpts)
   Phosphoenolpyruvate [cytosol] + Maltose [extracellular space] -> Maltose 6'-phosphate [cytosol] + Pyruvate [cytosol]

49. D-mannose transport via PEP:Pyr PTS (MANpts)
   Phosphoenolpyruvate [cytosol] + D-Mannose [extracellular space] -> D-Mannose 6-phosphate [cytosol] + Pyruvate [cytosol]
   Genes: ACWOEV_RS00445 [WP_067623808_1] and ptsP [WP_071860946_1] and ACWOEV_RS13370 [WP_071862668_1]

50. L-methionine transport via ABC system (METabc)
   ATP [cytosol] + H2O [cytosol] + L-Methionine [extracellular space] -> ADP [cytosol] + H+ [cytosol] + L-Methionine [cytosol] + Phosphate [cytosol]
   Genes: (ACWOEV_RS01205 [WP_071860806_1] and ACWOEV_RS01200 [WP_071860807_1] and ACWOEV_RS01195 [WP_071860808_1]) or (ACWOEV_RS04805 [WP_071862138_1] and ACWOEV_RS04810 [WP_071862139_1] and ACWOEV_RS04815 [WP_071862140_1])

51. L methionine S oxide transport via ABC system (METSabc)
   ATP [cytosol] + H2O [cytosol] + L Methionine S oxide [extracellular space] -> ADP [cytosol] + H+ [cytosol] + Phosphate [cytosol] + L Methionine S oxide [cytosol]
   Genes: ACWOEV_RS01205 [WP_071860806_1] and ACWOEV_RS01200 [WP_071860807_1] and ACWOEV_RS01195 [WP_071860808_1]

52. L methionine R oxide transport via ABC system (METSRabc)
   ATP [cytosol] + H2O [cytosol] + L methionine R oxide [extracellular space] -> ADP [cytosol] + H+ [cytosol] + Phosphate [cytosol] + L methionine R oxide [cytosol]
   Genes: ACWOEV_RS01205 [WP_071860806_1] and ACWOEV_RS01200 [WP_071860807_1] and ACWOEV_RS01195 [WP_071860808_1]

53. Magnesium transport via ABC system (MG2abc), EC 3.6.3.2
   ATP [cytosol] + H2O [cytosol] + Magnesium [extracellular space] -> ADP [cytosol] + H+ [cytosol] + Magnesium [cytosol] + Phosphate [cytosol]
   Genes: ACWOEV_RS02320 [WP_071860599_1]

54. Magnesium transport in/out via permease (no H+) (MGt5)
   Magnesium [extracellular space] -> Magnesium [cytosol]
   Genes: mgtE [WP_071863195_1]

55. Manganese transport via ABC system (MNabc), EC 3.6.3.35
   ATP [cytosol] + H2O [cytosol] + Mn2+ [extracellular space] -> ADP [cytosol] + H+ [cytosol] + Mn2+ [cytosol] + Phosphate [cytosol]
   Genes: ACWOEV_RS13270 [WP_071862651_1]

56. Mannitol transport via PEP:Pyr PTS (MNLpts)
   Phosphoenolpyruvate [cytosol] + D-Mannitol [extracellular space] -> D-Mannitol 1-phosphate [cytosol] + Pyruvate [cytosol]
   Genes: ACWOEV_RS00445 [WP_067623808_1] and ACWOEV_RS01600 [WP_071860732_1] and ptsP [WP_071860946_1]

57. Manganese transport in via proton symport (MNt2)
   H+ [extracellular space] + Mn2+ [extracellular space] -> H+ [cytosol] + Mn2+ [cytosol]
   Genes: ACWOEV_RS03875 [WP_071861968_1]

58. Ammonia ireversible transport (periplasm) (NH4tpp_1)
   H+ [periplasm] + Ammonium [periplasm] -> H+ [cytosol] + Ammonium [cytosol]
   Genes: ACWOEV_RS05350 [WP_071862424_1]

59. Nitrite transport in via proton symport, reversible (NO2t2r)
   H+ [extracellular space] + Nitrite [extracellular space] <-> H+ [cytosol] + Nitrite [cytosol]
   Genes: ACWOEV_RS03280 [WP_084133252_1]

60. O-antigen unit (O5) translocase (OAO5t3pp)
   H+ [periplasm] + Undecaprenyl diphosphate galactose-rhamnose-mannose-abequose-acetyl [cytosol] -> H+ [cytosol] + Undecaprenyl diphosphate galactose-rhamnose-mannose-abequose-acetyl [periplasm]

61. O-antigen unit (O5) translocase (OAO5t3ex)
   Undecaprenyl diphosphate galactose-rhamnose-mannose-abequose-acetyl [periplasm] -> Undecaprenyl diphosphate galactose-rhamnose-mannose-abequose-acetyl [extracellular space]

62. Octadecanoate transport via proton symport (OCDCAt2pp)
   H+ [periplasm] + Octadecanoate (n-C18:0) [periplasm] -> H+ [cytosol] + Octadecanoate (n-C18:0) [cytosol]

63. Octadecenoate transport via proton symport (OCDCEAt2pp)
   H+ [periplasm] + Octadecenoate (n-C18:1) [periplasm] -> H+ [cytosol] + Octadecenoate (n-C18:1) [cytosol]

64. Pdima translocase (PDIMAT)
   Phthiocerol dimycocerosate A (Mtb) [cytosol] -> Phthiocerol dimycocerosate A (Mtb) [extracellular space]

65. L phenylalanine reversible transport via proton symport (PHEt2r)
   H+ [extracellular space] + L-Phenylalanine [extracellular space] <-> H+ [cytosol] + L-Phenylalanine [cytosol]
   Genes: ACWOEV_RS12760 [WP_071863220_1]

66. Phosphate transport via ABC system (PIabc), EC 3.6.3.27
   ATP [cytosol] + H2O [cytosol] + Phosphate [extracellular space] -> ADP [cytosol] + H+ [cytosol] + 2 Phosphate [cytosol]
   Genes: pstB [WP_071862274_1] or (pstB [WP_071862274_1] and pstB [WP_071862275_1] and pstA [WP_071862276_1] and pstC [WP_071862277_1] and ACWOEV_RS15060 [WP_071862893_1])

67. Phosphate transport in/out via three Na+ symporter (PIt7)
   3 Sodium [extracellular space] + Phosphate [extracellular space] -> 3 Sodium [cytosol] + Phosphate [cytosol]
   Genes: ACWOEV_RS04345 [WP_071862055_1]

68. L-proline transport via ABC system (PROabc)
   ATP [cytosol] + H2O [cytosol] + L-Proline [extracellular space] -> ADP [cytosol] + H+ [cytosol] + Phosphate [cytosol] + L-Proline [cytosol]
   Genes: (ACWOEV_RS08135 [WP_071861402_1] and ACWOEV_RS08140 [WP_071861403_1]) or (ACWOEV_RS10160 [WP_071861665_1] and ACWOEV_RS10155 [WP_071861666_1] and ACWOEV_RS10150 [WP_071861667_1] and ACWOEV_RS10145 [WP_071861668_1])

69. Raffinose transport in via proton symport (RAFFINt2)
   H+ [extracellular space] + Raffinose [extracellular space] -> H+ [cytosol] + Raffinose [cytosol]

70. D-ribose transport via ABC system (RIBabc), EC 3.6.3.17
   ATP [cytosol] + H2O [cytosol] + D-Ribose [extracellular space] -> ADP [cytosol] + H+ [cytosol] + Phosphate [cytosol] + D-Ribose [cytosol]
   Genes: rbsU [WP_071863029_1] and rbsD [WP_071863030_1]

71. Riboflavin transport in via proton symport (RIBFLVt2)
   H+ [extracellular space] + Riboflavin [extracellular space] -> H+ [cytosol] + Riboflavin [cytosol]
   Genes: ACWOEV_RS06905 [WP_071861175_1]

72. Ferredoxin:NAD oxidoreductase ( 2 protons traslocation) (RNF)
   3 H+ [cytosol] + NAD+ [cytosol] + Ferredoxin (reduced form 4:2) [cytosol] -> NADH [cytosol] + 2 H+ [extracellular space] + Ferredoxin (oxidized form 4:2) [cytosol]
   Genes: rsxC [WP_071860763_1] and ACWOEV_RS01430 [WP_071860764_1] and ACWOEV_RS01425 [WP_071860765_1] and rsxE [WP_071860766_1] and ACWOEV_RS01415 [WP_071860767_1] and ACWOEV_RS01410 [WP_071860768_1]

73. Salicin transport via PEP:Pyr PTS (SALCpts)
   Phosphoenolpyruvate [cytosol] + Salicin [extracellular space] -> Pyruvate [cytosol] + Salicin 6-phosphate [cytosol]
   Genes: ACWOEV_RS00445 [WP_067623808_1] and ptsP [WP_071860946_1] and ACWOEV_RS04890 [WP_071863275_1]

74. L serine reversible transport via proton symport (SERt2r)
   H+ [extracellular space] + L-Serine [extracellular space] <-> H+ [cytosol] + L-Serine [cytosol]
   Genes: ACWOEV_RS04120 [WP_071862013_1]

75. Sulfate transport in via proton symport (SO4t2)
   H+ [extracellular space] + Sulfate [extracellular space] -> H+ [cytosol] + Sulfate [cytosol]
   Genes: ACWOEV_RS06590 [WP_071861112_1]

76. Spermidine transport via ABC system (SPMDabc), EC 3.6.3.31
   ATP [cytosol] + H2O [cytosol] + Spermidine [extracellular space] -> ADP [cytosol] + H+ [cytosol] + Phosphate [cytosol] + Spermidine [cytosol]
   Genes: ACWOEV_RS15200 [WP_071863308_1] and ACWOEV_RS15205 [WP_071863309_1] and ACWOEV_RS15210 [WP_071863310_1] and ACWOEV_RS15215 [WP_071863311_1]

77. Sulfur diffusion (St)
   Sulfur [extracellular space] <-> Sulfur [cytosol]
   Genes: none (spontaneous)

78. Sucrose transport via PEP:Pyr PTS (SUCpts)
   Phosphoenolpyruvate [cytosol] + Sucrose [extracellular space] -> Pyruvate [cytosol] + Sucrose 6-phosphate [cytosol]
   Genes: ACWOEV_RS03530 [WP_071861906_1] or (ACWOEV_RS00445 [WP_067623808_1] and ptsP [WP_071860946_1] and ACWOEV_RS05445 [WP_071862441_1]) or (ACWOEV_RS00445 [WP_067623808_1] and ptsP [WP_071860946_1] and ACWOEV_RS12785 [WP_071863225_1])

79. Taurine transport via ABC system (TAURabc), EC 3.6.3.36
   ATP [cytosol] + H2O [cytosol] + Taurine [extracellular space] -> ADP [cytosol] + H+ [cytosol] + Phosphate [cytosol] + Taurine [cytosol]

80. Thymidine transport in via proton symport (THMDt2)
   H+ [extracellular space] + Thymidine [extracellular space] -> H+ [cytosol] + Thymidine [cytosol]
   Genes: ACWOEV_RS09360 [WP_071861804_1]

81. Trehalose transport via PEP:Pyr PTS (TREpts), EC 2.7.1.69
   Phosphoenolpyruvate [cytosol] + Trehalose [extracellular space] -> Pyruvate [cytosol] + Alpha,alpha'-Trehalose 6-phosphate [cytosol]
   Genes: WP_084133216.1 or (ACWOEV_RS00445 [WP_067623808_1] and ptsP [WP_071860946_1] and WP_084133216.1)

82. L tyrosine reversible transport via proton symport (TYRt2r)
   H+ [extracellular space] + L-Tyrosine [extracellular space] <-> H+ [cytosol] + L-Tyrosine [cytosol]
   Genes: ACWOEV_RS12760 [WP_071863220_1]

83. Uracil transport in via proton symport (URAt2)
   H+ [extracellular space] + Uracil [extracellular space] -> H+ [cytosol] + Uracil [cytosol]
   Genes: ACWOEV_RS07890 [WP_071861355_1]

84. Urate permease (URATEt_1)
   H+ [extracellular space] + Urate [extracellular space] <-> H+ [cytosol] + Urate [cytosol]
   Genes: ACWOEV_RS08420 [WP_071862734_1]

85. L-valine transport via ABC system (VALabc)
   ATP [cytosol] + H2O [cytosol] + L-Valine [extracellular space] -> ADP [cytosol] + H+ [cytosol] + Phosphate [cytosol] + L-Valine [cytosol]
   Genes: ACWOEV_RS11690 [WP_071862300_1] and ACWOEV_RS11685 [WP_071862301_1] and ACWOEV_RS11675 [WP_071862302_1] and ACWOEV_RS11670 [WP_071862303_1] and ACWOEV_RS11680 [WP_071862382_1]

86. L valine reversible transport via proton symport (VALt2r)
   H+ [extracellular space] + L-Valine [extracellular space] <-> H+ [cytosol] + L-Valine [cytosol]
   Genes: brnQ [WP_071862144_1]

87. Xanthine transport in via proton symport (XANt2)
   H+ [extracellular space] + Xanthine [extracellular space] -> H+ [cytosol] + Xanthine [cytosol]
   Genes: ACWOEV_RS08420 [WP_071862734_1]

88. Zinc transport via ABC system (ZNabc), EC 3.6.3.5
   ATP [cytosol] + H2O [cytosol] + Zinc [extracellular space] -> ADP [cytosol] + H+ [cytosol] + Phosphate [cytosol] + Zinc [cytosol]
   Genes: ACWOEV_RS13270 [WP_071862651_1] or (ACWOEV_RS09615 [WP_071861756_1] and ACWOEV_RS09610 [WP_071861757_1] and ACWOEV_RS09605 [WP_071861758_1])

89. Formate transport in via proton symport (FORt2)
   Formate [extracellular space] + H+ [extracellular space] -> Formate [cytosol] + H+ [cytosol]
   Genes: ACWOEV_RS12220 [WP_071862205_1] or ACWOEV_RS03280 [WP_084133252_1]

90. Formate transport out via proton antiport (FORt3)
   Formate [cytosol] + H+ [extracellular space] -> H+ [cytosol] + Formate [extracellular space]
   Genes: ACWOEV_RS03280 [WP_084133252_1]

Genes: ACWOEV_RS12135, ACWOEV_RS12760, ACWOEV_RS11690, ACWOEV_RS11685, ACWOEV_RS11675, ACWOEV_RS11670, ACWOEV_RS11680, ACWOEV_RS00445, ptsP, ACWOEV_RS04890, ACWOEV_RS01360, ACWOEV_RS01870, ACWOEV_RS08195, WP_071861981.1, ACWOEV_RS12305, ACWOEV_RS10830, WP_071861574.1, ACWOEV_RS08135, ACWOEV_RS08140, ACWOEV_RS10160, ACWOEV_RS10155, ACWOEV_RS10150, ACWOEV_RS10145, ACWOEV_RS03675, ACWOEV_RS03680, ACWOEV_RS09920, ACWOEV_RS09915, ACWOEV_RS09910, copZ, ACWOEV_RS01855, ACWOEV_RS01850, ACWOEV_RS09360, ACWOEV_RS04120, ACWOEV_RS01505, opp3b, opp3C, ACWOEV_RS01485, feoB, obgE, era, ACWOEV_RS01550, ACWOEV_RS12220, ACWOEV_RS03280, ACWOEV_RS08650, ACWOEV_RS04960, ACWOEV_RS01185, ACWOEV_RS09235, ACWOEV_RS13745, ACWOEV_RS13750, ACWOEV_RS00075, ACWOEV_RS00070, ACWOEV_RS00050, ACWOEV_RS10355, ACWOEV_RS08935, ACWOEV_RS05765, ACWOEV_RS12820, WP_071861991.1, ACWOEV_RS06720, ACWOEV_RS06695, ACWOEV_RS02230, ACWOEV_RS02225, ACWOEV_RS09645, ACWOEV_RS07590, ACWOEV_RS07595, ACWOEV_RS07600, ACWOEV_RS07605, ACWOEV_RS00340, ACWOEV_RS09650, ACWOEV_RS08565, ACWOEV_RS05740, ACWOEV_RS13885, brnQ, ACWOEV_RS05395, ACWOEV_RS14200, ACWOEV_RS14205, ACWOEV_RS04190, ACWOEV_RS10435, ACWOEV_RS10255, ACWOEV_RS10250, ACWOEV_RS13370, ACWOEV_RS01205, ACWOEV_RS01200, ACWOEV_RS01195, ACWOEV_RS04805, ACWOEV_RS04810, ACWOEV_RS04815, ACWOEV_RS02320, mgtE, ACWOEV_RS13270, ACWOEV_RS01600, ACWOEV_RS03875, ACWOEV_RS05350, pstB, pstA, pstC, ACWOEV_RS15060, ACWOEV_RS04345, rbsU, rbsD, ACWOEV_RS06905, rsxC, ACWOEV_RS01430, ACWOEV_RS01425, rsxE, ACWOEV_RS01415, ACWOEV_RS01410, ACWOEV_RS06590, ACWOEV_RS15200, ACWOEV_RS15205, ACWOEV_RS15210, ACWOEV_RS15215, ACWOEV_RS03530, ACWOEV_RS05445, ACWOEV_RS12785, WP_084133216.1, ACWOEV_RS07890, ACWOEV_RS08420, ACWOEV_RS09615, ACWOEV_RS09610, ACWOEV_RS09605